Pathway: Glyoxylate and dicarboxylate metabolism - Hoylesella enoeca
KEGG pathway peo00630
Organism: Hoylesella enoeca (Prokaryotes > Bacteria > Bacteroidota > Hoylesella)
Derived from the reference map by orthology, which does not show that the pathway is active here.
Class: Metabolism > Carbohydrate metabolism

Reactions:
  2-Phosphoglycolate => Glycolate. 2-Phosphoglycolate + H2O <=> Glycolate + Orthophosphate (R01334, EC 3.1.3.18). Catalysed by phosphoglycolate phosphatase: AS203_02865.
  Glycine => L-Serine. 5,10-Methylenetetrahydrofolate + Glycine + H2O <=> Tetrahydrofolate + L-Serine (R00945, EC 2.1.2.1). Catalysed by glycine hydroxymethyltransferase: glyA (AS203_06780).
  Hydroxypyruvate => D-Glycerate. D-Glycerate + NAD+ <=> Hydroxypyruvate + NADH + H+ (R01388, EC 1.1.1.29). Catalysed by glycerate dehydrogenase: AS203_09830.
  Glycine => Ammonia. Glycine + Tetrahydrofolate + NAD+ <=> 5,10-Methylenetetrahydrofolate + Ammonia + CO2 + NADH + H+ (R01221, EC 1.4.1.27). Catalysed by glycine cleavage system P protein (glycine dehydrogenase) subunit 1: AS203_07185; glycine cleavage system P protein (glycine dehydrogenase) subunit 2: AS203_07190; dihydrolipoyl dehydrogenase: AS203_07195; glycine cleavage system T protein (aminomethyltransferase): AS203_07175; glycine cleavage system H protein: AS203_07180.
  (S)-Malate <=> Oxaloacetate. (S)-Malate + NAD+ <=> Oxaloacetate + NADH + H+ (R00342, EC 1.1.1.37). Catalysed by malate dehydrogenase: AS203_10025.
  Glycolate <=> Glyoxylate. Glycolate + NAD+ <=> Glyoxylate + NADH + H+ (R00717, EC 1.1.1.29). Catalysed by glycerate dehydrogenase: AS203_09830.
  L-Glutamate => L-Glutamine. ATP + L-Glutamate + Ammonia <=> ADP + Orthophosphate + L-Glutamine (R00253, EC 6.3.1.2). Catalysed by glutamine synthetase: AS203_02015.
  D-Glycerate => 2-Phospho-D-glycerate. D-Glycerate + ATP <=> 2-Phospho-D-glycerate + ADP (R08572, EC 2.7.1.165). Catalysed by glycerate 2-kinase: AS203_05015.
  Acetate => Acetyl-CoA. ATP + Acetate + CoA <=> AMP + Diphosphate + Acetyl-CoA (R00235, EC 6.2.1.1). Catalysed by acetyl-CoA synthetase: AS203_10870.
  4-Hydroxy-2-oxoglutarate <=> Pyruvate + Glyoxylate (R00470, EC 4.1.3.42). Catalysed by 2-dehydro-3-deoxyphosphogluconate aldolase / (4S)-4-hydroxy-2-oxoglutarate aldolase: AS203_10895.

Modules complete in this genome:
  Glycine cleavage system (M00621)
